Osmoregulated periplasmic glucan (OPG) biosynthesis in Acidiferrobacter thiooxydans

Class: Glycan metabolism. Proteins placed by automatic annotation (unreviewed entries).

Other members. Genes: mdoG (C4900_06215, A0A368HIU6), mdoG (C4900_06290, A0A368HJP1), C4900_06220 (A0A368HMM4)
